L-cysteine biosynthesis in Biostraticola tofi

Class: Amino-acid biosynthesis. Proteins placed by automatic annotation (unreviewed entries).

Sub-pathway: L-cysteine from L-serine
Step 1 of 2: serine O-acetyltransferase (EC 2.3.1.30). Genes: EDC52_10942 (A0A4R3YME5)
  L-serine + acetyl-CoA = O-acetyl-L-serine + CoA [RHEA:24560]
Step 2 of 2: cysteine synthase (EC 2.5.1.47). Genes: EDC52_101844 (A0A4R3Z5F8), EDC52_101838 (A0A4R3Z899)
  O-acetyl-L-serine + hydrogen sulfide = L-cysteine + acetate [RHEA:14829]
